A KEGG organism pathway
Organism: Perognathus longimembris pacificus (Pacific pocket mouse) (Eukaryotes > Animals > Mammals > Rodents)
Derived from the reference map by orthology, which does not show that the pathway is active here.

## Interactions and regulation (reference wiring, genes placed by orthology)
  Fabp2 binds Fatty acid.
  Fabp1 binds Fatty acid.

## Genes
  Acat1 (125349553): acetyl-CoA acetyltransferase, mitochondrial [K00626; EC 2.3.1.9]
  125357459: acetyl-CoA acetyltransferase, cytosolic [K00626; EC 2.3.1.9]
  125357460: acetyl-CoA acetyltransferase, cytosolic [K00626; EC 2.3.1.9]
  125341073: group 10 secretory phospholipase A2-like [K01047; EC 3.1.1.4]
  Pla2g12b (125346445): group XIIB secretory phospholipase A2-like protein isoform X1 [K01047; EC 3.1.1.4]
  Pla2g1b (125347972): phospholipase A2 [K01047; EC 3.1.1.4]
  Pla2g3 (125349297): group 3 secretory phospholipase A2 [K01047; EC 3.1.1.4]
  Pla2g2a (125354232): phospholipase A2, membrane associated [K01047; EC 3.1.1.4]
  Pla2g5 (125354233): phospholipase A2 group V [K01047; EC 3.1.1.4]
  Pla2g2c (125354234): putative inactive group IIC secretory phospholipase A2 [K01047; EC 3.1.1.4]
  Pla2g2d (125354236): group IID secretory phospholipase A2 [K01047; EC 3.1.1.4]
  Pla2g2e (125355640): group IIE secretory phospholipase A2 [K01047; EC 3.1.1.4]
  Pla2g2f (125355642): group IIF secretory phospholipase A2 [K01047; EC 3.1.1.4]
  Plpp2 (125348549): phospholipid phosphatase 2 isoform X1 [K01080; EC 3.1.3.4, 3.1.3.113, 3.1.3.114, 3.1.3.115]
  Plpp3 (125355210): phospholipid phosphatase 3 [K01080; EC 3.1.3.4, 3.1.3.113, 3.1.3.114, 3.1.3.115]
  Plpp1 (125367813): phospholipid phosphatase 1 isoform X1 [K01080; EC 3.1.3.4, 3.1.3.113, 3.1.3.114, 3.1.3.115]
  Abca1 (125346139): ATP-binding cassette, subfamily A (ABC1), member 1 [K05641]
  Abcg5 (125356500): ATP-binding cassette sub-family G member 5 isoform X1 [K05683]
  Abcg8 (125356499): ATP-binding cassette sub-family G member 8 isoform X1 [K05684]
  Cd36 (125346950): platelet glycoprotein 4 [K06259]
  Slc27a1 (125348900): solute carrier family 27 (fatty acid transporter), member 1/4 [K08745; EC 6.2.1.-]
  Slc27a4 (125349696): solute carrier family 27 (fatty acid transporter), member 1/4 [K08745; EC 6.2.1.-]
  Fabp1 (125356845): fatty acid-binding protein 1, liver [K08750]
  Fabp2 (125341621): fatty acid-binding protein 2, intestinal [K08751]
  Apoa1 (125348048): LOW QUALITY PROTEIN: apolipoprotein A-I [K08757]
  Apoa4 (125348046): apolipoprotein A-IV [K08760]
  Dgat1 (125360916): diacylglycerol O-acyltransferase 1 [K11155; EC 2.3.1.20, 2.3.1.75, 2.3.1.76]
  Dgat2 (125361512): diacylglycerol O-acyltransferase 2 [K11160; EC 2.3.1.20, 2.3.1.75]
  Cel (125350793): bile salt-activated lipase [K12298; EC 3.1.1.3, 3.1.1.13]
  Agpat2 (125351130): LOW QUALITY PROTEIN: 1-acyl-sn-glycerol-3-phosphate acyltransferase beta [K13509; EC 2.3.1.51]
  Agpat1 (125352741): 1-acyl-sn-glycerol-3-phosphate acyltransferase alpha [K13509; EC 2.3.1.51]
  Scarb1 (125349214): scavenger receptor class B member 1 isoform X1 [K13885]
  125346017: pancreatic lipase-related protein 1 [K14074; EC 3.1.1.3]
  125342640: pancreatic lipase-related protein 2 [K14075; EC 3.1.1.3]
  Lipf (125343083): gastric triacylglycerol lipase [K14452; EC 3.1.1.3]
  Got2 (125358379): aspartate aminotransferase, mitochondrial [K14455; EC 2.6.1.1]
  Mogat2 (125361513): 2-acylglycerol O-acyltransferase 2 [K14457; EC 2.3.1.22]
  125352658: colipase [K14460]
  Npc1l1 (125346615): Niemann-Pick C1-like protein 1 [K14461]
  Apob (125356710): apolipoprotein B-100 [K14462]
  Mttp (125341557): microsomal triglyceride transfer protein large subunit [K14463]

The pathway described above: Fat digestion and absorption - Perognathus longimembris pacificus (Pacific pocket mouse)
KEGG pathway plop04975
Class: Organismal Systems > Digestive system
